Organism: Drosophila melanogaster

Ligands in cell-cell communication lists:
1. BthD (Selenoprotein BthD): listed by FlyPhoneDB2; other; low rank; prediction

Receptor: Pgant3
Protein name: Polypeptide N-acetylgalactosaminyltransferase 3